Organism: Actinomyces johnsonii F0542. Proteins placed by automatic annotation (unreviewed entries).

Member: tRNA (guanine(46)-N(7))-methyltransferase (EC 2.1.1.33). Genes: trmB (HMPREF1979_02933, U1QJS2)
  guanosine(46) in tRNA + S-adenosyl-L-methionine = N(7)-methylguanosine(46) in tRNA + S-adenosyl-L-homocysteine [RHEA:42708]

Pathway: N(7)-methylguanine-tRNA biosynthesis (trna modification) in Actinomyces johnsonii F0542.
